Pyrimidine synthesis in Klebsiella oxytoca CAV1335
Subsystem of AGORA2 Klebsiella oxytoca CAV1335, a genome-scale metabolic model of Klebsiella oxytoca CAV1335, version 2.01. It holds 23 reactions and 20 genes.
Reactions are grouped by the subsystem they have in other AGORA2 strains.

- 2 ATP + L-glutamine + H2O + Bicarbonate → 2 ADP + Carbamoyl phosphate + L-glutamate + 2 H+ + phosphate in the cytoplasm. Carbamoyl-Phosphate Synthase (Glutamine-Hydrolysing) (EC 6.3.5.5), encoded by Klebsiella_oxytoca_CAV1335__.RAST.CDS.2669 and Klebsiella_oxytoca_CAV1335__.RAST.CDS.2670. Rhea 18636; KEGG R00575; MetaNetX MNXR96485.
- L-aspartate + Carbamoyl phosphate → N-Carbamoyl-L-aspartate + H+ + phosphate in the cytoplasm. aspartate carbamoyltransferase (EC 2.1.3.2), encoded by Klebsiella_oxytoca_CAV1335__.RAST.CDS.2960 or Klebsiella_oxytoca_CAV1335__.RAST.CDS.2961. Rhea 20016; KEGG R01397; MetaNetX MNXR96080.
- (S)-dihydroorotate + H2O ⇌ N-Carbamoyl-L-aspartate + H+ in the cytoplasm. Dihydroorotase (EC 3.5.2.3), encoded by Klebsiella_oxytoca_CAV1335__.RAST.CDS.1286. Rhea 24299; KEGG R01993; MetaNetX MNXR97428.
- ATP + L-glutamine + H2O + UTP → ADP + CTP + L-glutamate + 2 H+ + phosphate in the cytoplasm. CTP Synthase (Glutamine) (EC 6.3.4.2), encoded by Klebsiella_oxytoca_CAV1335__.RAST.CDS.1145 or Klebsiella_oxytoca_CAV1335__.RAST.CDS.4752. Rhea 26429; KEGG R00573; MetaNetX MNXR96945.
- (S)-dihydroorotate + Ubiquinone-8 → Orotate + Ubiquinol-8 in the cytoplasm. dihydoorotic acid dehydrogenase (quinone8) (EC 1.3.5.2), encoded by Klebsiella_oxytoca_CAV1335__.RAST.CDS.1477. MetaNetX MNXR68704.
- Orotate + 5-Phospho-alpha-D-ribose 1-diphosphate → Orotidine 5-phosphate + Diphosphate in the cytoplasm. Orotidine-5-phosphate pyrophosphate phosphoribosyltransferase (EC 2.4.2.10), encoded by Klebsiella_oxytoca_CAV1335__.RAST.CDS.3690. MetaNetX MNXR69599.
- H+ + Orotidine 5-phosphate → CO2 + UMP in the cytoplasm. Orotidine-5-Phosphate Decarboxylase (EC 4.1.1.23), encoded by Klebsiella_oxytoca_CAV1335__.RAST.CDS.1039. Rhea 11599; KEGG R00965; MetaNetX MNXR102190.
- (S)-dihydroorotate + Menaquinone 8 → Menaquinol 8 + Orotate in the cytoplasm. dihydroorotic acid (menaquinone-8) (EC 1.3.5.2), encoded by Klebsiella_oxytoca_CAV1335__.RAST.CDS.1477. MetaNetX MNXR26702.
- ATP + Uridine → ADP + H+ + UMP in the cytoplasm. Uridine Kinase (ATP:Uridine) (EC 2.7.1.213, 2.7.1.48), encoded by Klebsiella_oxytoca_CAV1335__.RAST.CDS.5598. KEGG R00964; MetaNetX MNXR105162.
- Cytidine + dCTP → CMP + dCDP + H+ in the cytoplasm. cytidine kinase (dCTP:Cytidine) (EC 2.7.1.48), encoded by Klebsiella_oxytoca_CAV1335__.RAST.CDS.5598. MetaNetX MNXR73903.
- Cytidine + dUTP → CMP + dUDP + H+ in the cytoplasm. cytidine kinase (dUTP:Cytidine) (EC 2.7.1.48), encoded by Klebsiella_oxytoca_CAV1335__.RAST.CDS.5598. MetaNetX MNXR73904.
- Cytidine + dATP → CMP + dADP + H+ in the cytoplasm. cytidine kinase (dATP:Cytidine) (EC 2.7.1.48), encoded by Klebsiella_oxytoca_CAV1335__.RAST.CDS.5598. MetaNetX MNXR59265.
- Cytidine + dGTP → CMP + dGDP + H+ in the cytoplasm. cytidine kinase (dGTP:Cytidine) (EC 2.7.1.48), encoded by Klebsiella_oxytoca_CAV1335__.RAST.CDS.5598. MetaNetX MNXR73843.
- Cytidine + dTTP → CMP + dTDP + H+ in the cytoplasm. cytidine kinase (dTTP:Cytidine) (EC 2.7.1.48), encoded by Klebsiella_oxytoca_CAV1335__.RAST.CDS.5598. MetaNetX MNXR73844.
- GTP + Uridine → GDP + H+ + UMP in the cytoplasm. uridine kinase (GTP:Uridine) (EC 2.7.1.48), encoded by Klebsiella_oxytoca_CAV1335__.RAST.CDS.5598. KEGG R00968; MetaNetX MNXR105163.
- ITP(3-) + Uridine → H+ + IDP(3-) + UMP in the cytoplasm. uridine kinase (ITP:Uridine) (EC 2.7.1.48), encoded by Klebsiella_oxytoca_CAV1335__.RAST.CDS.5598. KEGG R00970; MetaNetX MNXR105164.
- Uridine + UTP → H+ + UDP + UMP in the cytoplasm. uridine kinase (UTP:Uridine) (EC 2.7.1.48), encoded by Klebsiella_oxytoca_CAV1335__.RAST.CDS.5598. MetaNetX MNXR73712.
- dCTP + Uridine → dCDP + H+ + UMP in the cytoplasm. uridine kinase (dCTP:Uridine) (EC 2.7.1.48), encoded by Klebsiella_oxytoca_CAV1335__.RAST.CDS.5598. MetaNetX MNXR73895.
- dUTP + Uridine → dUDP + H+ + UMP in the cytoplasm. uridine kinase (dUTP:Uridine) (EC 2.7.1.48), encoded by Klebsiella_oxytoca_CAV1335__.RAST.CDS.5598. MetaNetX MNXR73896.
- dATP + Uridine → dADP + H+ + UMP in the cytoplasm. uridine kinase (dATP:Uridine) (EC 2.7.1.48), encoded by Klebsiella_oxytoca_CAV1335__.RAST.CDS.5598. MetaNetX MNXR59266.
- dGTP + Uridine → dGDP + H+ + UMP in the cytoplasm. uridine kinase (dGTP:Uridine) (EC 2.7.1.48), encoded by Klebsiella_oxytoca_CAV1335__.RAST.CDS.5598. MetaNetX MNXR73814.
- dTTP + Uridine → dTDP + H+ + UMP in the cytoplasm. uridine kinase (dTTP:Uridine) (EC 2.7.1.48), encoded by Klebsiella_oxytoca_CAV1335__.RAST.CDS.5598. MetaNetX MNXR73845.
- alpha-D-Ribose 5-phosphate + uracil ⇌ H2O + Pseudouridine 5-phosphate in the cytoplasm. yUMP synthetase (EC 4.2.1.70), encoded by (Klebsiella_oxytoca_CAV1335__.RAST.CDS.5279 and Klebsiella_oxytoca_CAV1335__.RAST.CDS.4134) or (Klebsiella_oxytoca_CAV1335__.RAST.CDS.1207 and Klebsiella_oxytoca_CAV1335__.RAST.CDS.5460 and (Klebsiella_oxytoca_CAV1335__.RAST.CDS.6083 or Klebsiella_oxytoca_CAV1335__.RAST.CDS.2649) and Klebsiella_oxytoca_CAV1335__.RAST.CDS.5002 and Klebsiella_oxytoca_CAV1335__.RAST.CDS.1056 and Klebsiella_oxytoca_CAV1335__.RAST.CDS.1275). MetaNetX MNXR70083.

Genes: Klebsiella_oxytoca_CAV1335__.RAST.CDS.2960, Klebsiella_oxytoca_CAV1335__.RAST.CDS.2961, Klebsiella_oxytoca_CAV1335__.RAST.CDS.2669, Klebsiella_oxytoca_CAV1335__.RAST.CDS.2670, Klebsiella_oxytoca_CAV1335__.RAST.CDS.1145, Klebsiella_oxytoca_CAV1335__.RAST.CDS.4752, Klebsiella_oxytoca_CAV1335__.RAST.CDS.1477, Klebsiella_oxytoca_CAV1335__.RAST.CDS.1286, Klebsiella_oxytoca_CAV1335__.RAST.CDS.1039, Klebsiella_oxytoca_CAV1335__.RAST.CDS.3690, Klebsiella_oxytoca_CAV1335__.RAST.CDS.5598, Klebsiella_oxytoca_CAV1335__.RAST.CDS.5279, Klebsiella_oxytoca_CAV1335__.RAST.CDS.4134, Klebsiella_oxytoca_CAV1335__.RAST.CDS.1207, Klebsiella_oxytoca_CAV1335__.RAST.CDS.5460, Klebsiella_oxytoca_CAV1335__.RAST.CDS.6083, Klebsiella_oxytoca_CAV1335__.RAST.CDS.2649, Klebsiella_oxytoca_CAV1335__.RAST.CDS.5002, Klebsiella_oxytoca_CAV1335__.RAST.CDS.1056, Klebsiella_oxytoca_CAV1335__.RAST.CDS.1275